Oxidative Phosphorylation in Marivita hallyeonensis DSM 29431
Subsystem of EMBL GEMs Marivita hallyeonensis DSM 29431, a genome-scale metabolic model of Marivita hallyeonensis DSM 29431. It holds 28 reactions and 31 genes.
The model file names no subsystems; reactions are grouped by the subsystem or pathway that their identifiers have in BiGG, VMH, KEGG or MetaCyc, so a group may be only a fragment of its pathway.

reaction | equation | compartment | EC | gene rule | PMID
Calcium transport via ABC system | ATP [cytosol] + H2O [cytosol] + Calcium [extracellular space] => ADP [cytosol] + Calcium [cytosol] + H+ [cytosol] + Phosphate [cytosol] | several | 3.6.3.8 | WP_072776290.1 | -
Cytochrome oxidase bd (ubiquinol-8: 2 protons) (periplasm) | 2 H+ [cytosol] + 0.5 O2 [cytosol] + Ubiquinol-8 [cytosol] => H2O [cytosol] + Ubiquinone-8 [cytosol] + 2 H+ [periplasm] | several | - | WP_072777730.1 and WP_072777731.1 | -
Glycerol-3-phosphate dehydrogenase (ubiquinone-8) | Glycerol 3-phosphate + Ubiquinone-8 => Dihydroxyacetone phosphate + Ubiquinol-8 | cytosol | - | WP_072777206.1 | -
Glucose dehydrogenase (ubiquinone-8 as acceptor) (periplasm) | Ubiquinone-8 [cytosol] + D-Glucose [periplasm] + H2O [periplasm] => Ubiquinol-8 [cytosol] + D-Gluconate [periplasm] + H+ [periplasm] | several | - | WP_072776893.1 | -
Hydrogenase (ubiquinone-8: 2 protons) | 2 H+ [cytosol] + H2 [cytosol] + Ubiquinone-8 [cytosol] => Ubiquinol-8 [cytosol] + 2 H+ [extracellular space] | several | - | WP_072775967.1 and WP_072775968.1 and WP_072776686.1 | -
Hydrogenase (ubiquinone-8: 2 protons) (periplasm) | 2 H+ [cytosol] + H2 [cytosol] + Ubiquinone-8 [cytosol] => Ubiquinol-8 [cytosol] + 2 H+ [periplasm] | several | - | WP_072775967.1 and WP_072775968.1 and WP_072776686.1 | -
D-lactate dehydrogenase | D-Lactate + Ubiquinone-8 => Pyruvate + Ubiquinol-8 | cytosol | - | WP_072779951.1 | -
L-Lactate dehydrogenase (ubiquinone) | L-Lactate + Ubiquinone-8 => Pyruvate + Ubiquinol-8 | cytosol | 1.1.2.3 | WP_072776387.1 | -
NADPH Quinone Reductase (Ubiquinone-8) | H+ + NADPH + Ubiquinone-8 => NADP+ + Ubiquinol-8 | cytosol | - | WP_072777233.1 or WP_072779922.1 | -
NAD transhydrogenase | NAD+ + NADPH => NADH + NADP+ | cytosol | 1.6.1.3 | WP_072779109.1 and WP_072779351.1 | -
Nitrate reductase (Ubiquinol-8) | 2 H+ [cytosol] + Nitrate [cytosol] + Ubiquinol-8 [cytosol] => H2O [cytosol] + Nitrite [cytosol] + Ubiquinone-8 [cytosol] + 2 H+ [extracellular space] | several | - | WP_072779868.1 and WP_072779869.1 and WP_072779870.1 and WP_072779915.1 | -
Nitrite Reductase (NADH) | 5 H+ + 3 NADH + Nitrite => 2 H2O + 3 NAD+ + Ammonium | cytosol | 1.7.1.4 | WP_072777416.1 and WP_072777417.1 | -
Nitrate reductase (Ubiquinol-8) (periplasm) | 2 H+ [cytosol] + Nitrate [cytosol] + Ubiquinol-8 [cytosol] => H2O [cytosol] + Nitrite [cytosol] + Ubiquinone-8 [cytosol] + 2 H+ [periplasm] | several | - | WP_072779868.1 and WP_072779869.1 and WP_072779870.1 and WP_072779915.1 | -
QRr | H+ + NADPH + Ubiquinone => NADP+ + Ubiquinol | cytosol | - | WP_072777204.1 | -
NAD(P) transhydrogenase | NADH [cytosol] + NADP+ [cytosol] + 2 H+ [extracellular space] => 2 H+ [cytosol] + NAD+ [cytosol] + NADPH [cytosol] | several | 1.6.1.1 | WP_072779109.1 and WP_072779351.1 | -
NAD(P) transhydrogenase (periplasm) | NADH [cytosol] + NADP+ [cytosol] + 2 H+ [periplasm] => 2 H+ [cytosol] + NAD+ [cytosol] + NADPH [cytosol] | several | 1.6.1.1 | WP_072779109.1 and WP_072779351.1 | -
Thioredoxin reductase (NADPH) | H+ + NADPH + Oxidized thioredoxin => NADP+ + Reduced thioredoxin | cytosol | 1.8.1.9 | WP_072775950.1 or WP_072776075.1 or WP_072778449.1 or WP_072779770.1 or (WP_072776075.1 and WP_072779770.1) or (WP_072777955.1 and WP_072779770.1) | -
CYO1a | 2 H+ [cytosol] + 2 Ferricytochrome c [cytosol] + Ubiquinol [cytosol] => 2 H+ [extracellular space] + 2 Ferrocytochrome c C42H53FeN8O6S2 [cytosol] + Ubiquinone [cytosol] | several | - | - | -
CYO1b | 0.5 O2 + 2 Ferrocytochrome c C42H53FeN8O6S2 => H2O + 2 Ferricytochrome c | cytosol | - | WP_072776580.1 and WP_072779219.1 and WP_072779221.1 and WP_072779222.1 | -
Dimethyl sulfoxide reductase (Demethylmenaquinol 8) | 2-Demethylmenaquinol 8 [cytosol] + Dimethyl sulfoxide [extracellular space] => 2-Demethylmenaquinone 8 [cytosol] + Dimethyl sulfide [extracellular space] + H2O [extracellular space] | several | - | - | -
Hydrogenase (Demethylmenaquinone-8: 2 protons) | 2-Demethylmenaquinone 8 [cytosol] + 2 H+ [cytosol] + H2 [cytosol] => 2-Demethylmenaquinol 8 [cytosol] + 2 H+ [extracellular space] | several | 1.18.99.1 | WP_072775967.1 and WP_072775968.1 and WP_072776686.1 | -
Hydrogenase (Demethylmenaquinone-8: 2 protons) (periplasm) | 2-Demethylmenaquinone 8 [cytosol] + 2 H+ [cytosol] + H2 [cytosol] => 2-Demethylmenaquinol 8 [cytosol] + 2 H+ [periplasm] | several | 1.18.99.1 | WP_072775967.1 and WP_072775968.1 and WP_072776686.1 | -
Hydrogenase (menaquinone8: 2 protons) (periplasm) | 2 H+ [cytosol] + H2 [cytosol] + Menaquinone 8 [cytosol] => Menaquinol 8 [cytosol] + 2 H+ [periplasm] | several | - | WP_072775967.1 and WP_072775968.1 and WP_072776686.1 | -
Nitrate reductase (Menaquinol-8) | 2 H+ [cytosol] + Menaquinol 8 [cytosol] + Nitrate [cytosol] => H2O [cytosol] + Menaquinone 8 [cytosol] + Nitrite [cytosol] + 2 H+ [extracellular space] | several | - | WP_072779868.1 and WP_072779869.1 and WP_072779870.1 and WP_072779915.1 | -
L-Lactate dehydrogenase (menaquinone) | L-Lactate + Menaquinone 8 => Menaquinol 8 + Pyruvate | cytosol | 1.1.2.3 | WP_072776387.1 | -
Nitrate reductase (Menaquinol-8) (periplasm) | 2 H+ [cytosol] + Menaquinol 8 [cytosol] + Nitrate [cytosol] => H2O [cytosol] + Menaquinone 8 [cytosol] + Nitrite [cytosol] + 2 H+ [periplasm] | several | - | WP_072779868.1 and WP_072779869.1 and WP_072779870.1 and WP_072779915.1 | -
NADH dehydrogenase (menaquinone-8 & 0 protons) | H+ + Menaquinone 8 + NADH => Menaquinol 8 + NAD+ | cytosol | - | WP_084066127.1 | -
NADPH Quinone Reductase (Menaquinone-8) | H+ + Menaquinone 8 + NADPH => Menaquinol 8 + NADP+ | cytosol | - | WP_084066127.1 | -

Genes: WP_072776290.1, WP_072776580.1, WP_072779219.1, WP_072779221.1, WP_072779222.1, WP_072777730.1, WP_072777731.1, WP_072777206.1, WP_072776893.1, WP_072775967.1, WP_072775968.1, WP_072776686.1, WP_072779951.1, WP_072776387.1, WP_084066127.1, WP_072777233.1, WP_072779922.1, WP_072779109.1, WP_072779351.1, WP_072779868.1, WP_072779869.1, WP_072779870.1, WP_072779915.1, WP_072777416.1, WP_072777417.1, WP_072777204.1, WP_072775950.1, WP_072776075.1, WP_072778449.1, WP_072779770.1, WP_072777955.1